A KEGG organism pathway
Organism: Candidatus Phytoplasma oryzae (Prokaryotes > Bacteria > Mycoplasmatota > Phytoplasma)
Derived from the reference map by orthology, which does not show that the pathway is active here.
Only part of this genome's gene assignments is listed here.

[Reactions]
  GMP <=> GDP. ATP + GMP <=> ADP + GDP (R00332, EC 2.7.4.8). Catalysed by guanylate kinase: gmk (PIE28_01655).
  ADP => dADP. dADP + Thioredoxin disulfide + H2O <=> Thioredoxin + ADP (R02017, EC 1.17.4.1). Catalysed by ribonucleoside-diphosphate reductase alpha chain: nrdE (PIE28_00675); ribonucleoside-diphosphate reductase beta chain: nrdF (PIE28_00985).
  GDP => dGDP. dGDP + Thioredoxin disulfide + H2O <=> GDP + Thioredoxin (R02019, EC 1.17.4.1). Catalysed by ribonucleoside-diphosphate reductase alpha chain: nrdE; ribonucleoside-diphosphate reductase beta chain: nrdF.
  dGMP <=> dGDP. ATP + dGMP <=> ADP + dGDP (R02090, EC 2.7.4.8). Catalysed by guanylate kinase: gmk.
  dZMP => dZDP. dZMP + ATP <=> dZDP + ADP (R12852, EC 2.7.4.8). Catalysed by guanylate kinase: gmk.

This pathway is Purine metabolism - Candidatus Phytoplasma oryzae.
KEGG pathway poe00230
Class: Metabolism > Nucleotide metabolism
